Gut microbiome atlas model msp_0515: Valine, leucine and isoleucine biosynthesis
Organism: unclassified Clostridium (metagenomic species pangenome msp_0515)
12 reactions.
The model file names no subsystems; reactions are grouped by the subsystem or pathway that their identifiers have in BiGG, VMH, KEGG or MetaCyc, so a group may be only a fragment of its pathway.

1. rxn00735, EC 1.1.1.85
   NADH + CO2 + 2-Oxobutyrate <-> NAD + D-erythro-3-Methylmalate  (cytosol)

2. rxn02751
   H2O + Citraconate <-> D-erythro-3-Methylmalate  (cytosol)

3. 3-Carboxy-3-hydroxy-4-methylpentanoate 3-methyl-2-oxobutanoate-lyase, EC 2.3.3.13, 4.1.3.12
   H2O + Acetyl-CoA + 3-Methyl-2-oxobutanoate -> CoA + H+ + 2-Isopropylmalate  (cytosol)

4. 2-Isopropylmalate hydro-lyase, EC 4.2.1.33
   2-Isopropylmalate <-> H2O + 2-Isopropylmaleate  (cytosol)

5. 3-Isopropylmalate hydro-lyase, EC 4.2.1.33
   3-Isopropylmalate <-> H2O + 2-Isopropylmaleate  (cytosol)

6. (R)-2-Methylmalate hydro-lyase, EC 4.2.1.35
   D-Citramalate <-> H2O + Citraconate  (cytosol)

7. 3-Isopropylmalate:NAD+ oxidoreductase, EC 1.1.1.85
   NAD + 3-Isopropylmalate <-> NADH + H+ + 2-isopropyl-3-oxosuccinate  (cytosol)

8. (R)-2,3-Dihydroxy-3-methylbutanoate:NADP+ oxidoreductase, EC 1.1.1.86
   NADPH + H+ + 2-Oxo-3-hydroxyisovalerate -> NADP + 2,3-Dihydroxy-isovalerate  (cytosol)

9. 2-aceto-2-hydroxybutanoate synthase, EC 4.1.3.18
   Pyruvate + H+ + 2-Oxobutyrate -> CO2 + 2-Aceto-2-hydroxybutanoate  (cytosol)

10. (S)-2-Aceto-2-hydroxybutanoate:NADP+ oxidoreductase (isomerizing), EC 1.1.1.86, 5.4.99.3
   2-Aceto-2-hydroxybutanoate <-> (R)-3-Hydroxy-3-methyl-2-oxopentanoate  (cytosol)

11. (R)-2,3-Dihydroxy-3-methylpentanoate:NADP+ oxidoreductase, EC 1.1.1.86
   NADPH + H+ + (R)-3-Hydroxy-3-methyl-2-oxopentanoate -> NADP + 2,3-Dihydroxy-3-methylvalerate  (cytosol)

12. (R)-2,3-Dihydroxy-3-methylpentanoate hydro-lyase, EC 4.2.1.9
   2,3-Dihydroxy-3-methylvalerate -> H2O + 3MOP  (cytosol)